Organism: Arachidicoccus soli. Proteins placed by automatic annotation (unreviewed entries).

Other members. Genes: D6B99_09660 (A0A386HQQ8)

Pathway: dimethylallyl diphosphate biosynthesis (isoprenoid biosynthesis) in Arachidicoccus soli.
